Peroxisome - Sulfurimonas lithotrophica
KEGG pathway sulg04146
Organism: Sulfurimonas lithotrophica (Prokaryotes > Bacteria > Campylobacterota > Sulfurimonas)
Projected from a reference pathway through KEGG orthologs, so not all of it need apply to this organism.
Class: Cellular Processes > Transport and catabolism

Peroxisomes are essential organelles that play a key role in redox signalling and lipid homeostasis. They contribute to many crucial metabolic processes such as fatty acid oxidation, biosynthesis of ether lipids and free radical detoxification. The biogenesis of peroxisomes starts with the early peroxins PEX3, PEX16 and PEX19 and proceeds via several steps. The import of membrane proteins into peroxisomes needs PEX19 for recognition, targeting and insertion via docking at PEX3. Matrix proteins in the cytosol are recognized by peroxisomal targeting signals (PTS) and transported to the docking complex at the peroxisomal membrane. Peroxisomes' deficiencies lead to severe and often fatal inherited peroxisomal disorders (PD). PDs are usually classified in two groups. The first group is disorders of peroxisome biogenesis which include Zellweger syndrome, and the second group is single peroxisomal enzyme deficiencies.

Genes
* FJR48_06250: long-chain fatty acid--CoA ligase [K01897; EC 6.2.1.3]
* FJR48_06015: NADP-dependent isocitrate dehydrogenase [K00031; EC 1.1.1.42]
* FJR48_06150: superoxide dismutase [K04564; EC 1.15.1.1]
* FJR48_08605: superoxide dismutase [K04564; EC 1.15.1.1]
